Clusters of the STRING functional association network
Organism: Trifolium pratense

Mixed, incl. Microtubule-associated protein 70, and COBRA-like protein: L195_g038256, L195_g039554, L195_g040830, L195_g041496, L195_g043797, L195_g045600, L195_g047858, L195_g016499, L195_g017438, L195_g005304, L195_g006193, L195_g006330, L195_g009133, L195_g009604, L195_g013128, L195_g013520
Mixed, incl. Basal plasma membrane, and Microtubule-associated protein 70: L195_g045600, L195_g047858, L195_g017438, L195_g006330, L195_g009133, L195_g009604
Mixed, incl. Microtubule-associated protein 70, and COBRA-like protein: L195_g039554, L195_g040830, L195_g041496, L195_g016499, L195_g005304, L195_g013128
Mixed, incl. Auxin efflux carrier, plant type, and Microtubule-associated protein 70: L195_g027058, L195_g031767, L195_g034233, L195_g000320, L195_g007200
Mixed, incl. Homeobox-leucine zipper protein GLABRA2/ANL2/PDF2/ATML1-like, and ETO1-like: L195_g050096, L195_g055191, L195_g017002, L195_g034072, peroxidase-17, L195_g042361, L195_g045470, L195_g017199, L195_g019110, L195_g024570, L195_g000621, L195_g001908, L195_g009027, L195_g009808
Mixed, incl. B-cell receptor-associated protein 29/31, and Plant pleckstrin homology-like region: L195_g050096, L195_g017002, L195_g042361, L195_g045470, L195_g019110, L195_g024570, L195_g000621, L195_g009027
Mixed, incl. ETO1-like, and RING/Ubox like zinc-binding domain: L195_g055191, L195_g034072, peroxidase-17, L195_g017199, L195_g001908, L195_g009808
Mixed, incl. Plant AUGMIN subunit 7, and CRS1 / YhbY (CRM) domain: L195_g057501, L195_g033864, L195_g041769, L195_g018673, L195_g025076, L195_g006263, L195_g012832
Salicylic acid mediated signaling pathway, and RNA Polymerase II Transcription Termination: L195_g015263, L195_g018420, L195_g020625, L195_g021420, L195_g021903, L195_g025127, L195_g025691, L195_g025896, L195_g003584, L195_g014395
Mixed, incl. Clathrin light chain, and Homeodomain, ZF-HD class: L195_g028571, L195_g042392, L195_g015956, L195_g016587, L195_g017575, L195_g019574, L195_g023051, L195_g024755, L195_g025419, L195_g000224, L195_g001199, L195_g006756, L195_g010124, L195_g012070
Mixed, incl. Clathrin light chain, and Regulation of binding: L195_g042392, L195_g015956, L195_g016587, L195_g023051, L195_g000224, L195_g006756, L195_g010124
Nonsense-mediated mRNA decay protein 3, and Nonsense-mediated mRNA decay protein Nmd2/UPF2: L195_g015263, L195_g020625, L195_g021420, L195_g025127, L195_g025896
Mixed, incl. Basal plasma membrane, and CRS1 / YhbY (CRM) domain: L195_g027893, L195_g046723, L195_g023327, L195_g024086, L195_g026912
Mixed, incl. Oxidative-stress-responsive kinase 1 C-terminal domain, and Calmodulin binding protein, C-terminal domain: L195_g028464, L195_g037343, L195_g041141, L195_g038634, L195_g026608, L195_g003901
Mixed, incl. Class III homeodomain-leucine zipper family, and PRONE domain: L195_g049552, L195_g050444, L195_g033448, L195_g035810, L195_g037859, L195_g040722, L195_g046296, L195_g017700, L195_g009150, L195_g009149
Mixed, incl. Carboxyterminal post-translational modifications of tubulin, and Domain of unknown function DUF4094: L195_g049552, L195_g050444, L195_g033448, L195_g035810, L195_g040722
Mixed, incl. Nonsense-mediated mRNA decay protein Nmd2/UPF2, and Helicase/UvrB, N-terminal: L195_g018420, L195_g021903, L195_g025691, L195_g003584, L195_g014395
Mixed, incl. Porin, eukaryotic type, and QUIRKY-like, third C2 domain: L195_g057054, L195_g016412, L195_g017760, L195_g011571, L195_g014031
Regulatory protein NPR, and Transcription factor TGA like domain: L195_g054526, L195_g027887, L195_g031730, L195_g045442, L195_g017818, L195_g021470, L195_g024359, L195_g024952, L195_g025780, L195_g025875, L195_g002415, L195_g002630, L195_g005764, L195_g006821, L195_g011133, L195_g013412, L195_g014029
Regulatory protein NPR, and Seed dormancy control: L195_g021470, L195_g025780, L195_g002415, L195_g002630, L195_g011133
Regulatory protein NPR5/6, and Transcription factor TGA like domain: L195_g027887, L195_g031730, L195_g045442, L195_g017818, L195_g024952, L195_g005764
1,3-beta-glucan synthase subunit FKS1, and X8 domain: L195_g039306, L195_g017061, L195_g010232, L195_g010320, L195_g010905
This domain family is found in eukaryotes, and is approximately 120 amino acids in length. There are two conserved sequence motifs: YGL and LRDR. This family is related to GATase enzyme domains., and Glucan endo-1,3-beta-D-glucosidase activity: L195_g059461, L195_g036341, L195_g037400, L195_g045753, L195_g046764, L195_g024215
Mixed, incl. Homeodomain, ZF-HD class, and AT hook, DNA-binding motif: L195_g050250, L195_g027443, L195_g030712, L195_g014979, L195_g009047
Carbohydrate-binding X8 domain-containing protein, plant, and Protein phosphatase 2C: L195_g030767, L195_g030764, L195_g031601, L195_g042543, L195_g013922
Mixed, incl. Microtubule-associated protein 70, and Basic helix-loop-helix leucine zipper transcription factor: L195_g027716, L195_g028978, L195_g019933, L195_g041838, L195_g043544, L195_g044112, L195_g017172, L195_g017380, L195_g018106, L195_g018219, L195_g020691, L195_g022328, L195_g022447, L195_g022775, L195_g026784, L195_g003259, L195_g005241, L195_g005508, L195_g009590, L195_g010101, L195_g010158, L195_g010519, L195_g011252
Mixed, incl. Microtubule-associated protein 70, and Basic helix-loop-helix leucine zipper transcription factor: L195_g027716, L195_g028978, L195_g019933, L195_g043544, L195_g017172, L195_g017380, L195_g018219, L195_g022328, L195_g026784, L195_g003259, L195_g005508, L195_g009590, L195_g010101, L195_g010158, L195_g010519, L195_g011252
Mixed, incl. Basic helix-loop-helix leucine zipper transcription factor, and CBM2/CBM3, carbohydrate-binding domain superfamily: L195_g027716, L195_g019933, L195_g043544, L195_g017172, L195_g026784, L195_g009590, L195_g010101, L195_g010158, L195_g010519, L195_g011252
Mixed, incl. CBM2/CBM3, carbohydrate-binding domain superfamily, and Agenet domain: L195_g027716, L195_g043544, L195_g026784, L195_g009590, L195_g011252
Mixed, incl. Microtubule-associated protein 70, and Neprosin activation peptide: L195_g028978, L195_g017380, L195_g018219, L195_g022328, L195_g003259, L195_g005508
Mixed, incl. Phospholipase A1-II, and Domain of unknown function DUF668: L195_g041838, L195_g044112, L195_g020691, L195_g022447, L195_g005241
Mostly uncharacterized, incl. Protein unc-13 homologue, and Response to freezing: L195_g048214, L195_g053671, L195_g027022, L195_g027973, L195_g028054, L195_g028227, L195_g028247, L195_g028687, L195_g029625, L195_g029704, L195_g029832, L195_g030337, L195_g030617, L195_g034222, L195_g036605, L195_g039421, L195_g041374, L195_g043185, L195_g044878, L195_g047758, L195_g015243, L195_g015306, L195_g016042, L195_g019836, L195_g020282, L195_g022913, L195_g023523, L195_g022295, L195_g024559, L195_g024647, L195_g025092, L195_g026171, L195_g026700, L195_g026711, L195_g000008, L195_g000935, L195_g000956, L195_g001383, L195_g003106, L195_g003669, L195_g005095, L195_g005110, L195_g005746, L195_g008527, L195_g009469
Mostly uncharacterized, incl. Zinc finger protein-like 1, and Pectin methyltransferase CGR2/3: L195_g048214, L195_g027022, L195_g027973, L195_g028054, L195_g028227, L195_g028247, L195_g028687, L195_g029704, L195_g029832, L195_g030337, L195_g030617, L195_g034222, L195_g036605, L195_g039421, L195_g043185, L195_g044878, L195_g047758, L195_g015243, L195_g015306, L195_g016042, L195_g019836, L195_g020282, L195_g022913, L195_g023523, L195_g022295, L195_g024559, L195_g025092, L195_g026171, L195_g026700, L195_g026711, L195_g000935, L195_g000956, L195_g001383, L195_g003106, L195_g003669, L195_g005095, L195_g005746, L195_g008527, L195_g009469
Mixed, incl. Regulation of epidermal cell division, and Protein unc-13 homologue: L195_g027022, L195_g027973, L195_g028687, L195_g030337, L195_g043185, L195_g047758, L195_g015243, L195_g015306, L195_g019836, L195_g020282, L195_g023523, L195_g022295, L195_g025092, L195_g026711, L195_g000935, L195_g005746, L195_g009469
ATP-dependent RNA helicase DEAD-box, conserved site: L195_g023584, L195_g024502, L195_g004179, L195_g009721, L195_g011519
Mixed, incl. VAN3-binding protein, and Protein of unknown function DUF3082: L195_g027022, L195_g027973, L195_g030337, L195_g043185, L195_g047758, L195_g015243, L195_g023523, L195_g022295, L195_g025092, L195_g026711, L195_g005746, L195_g009469
Mixed, incl. Protein of unknown function DUF3082, and Rubber elongation factor: L195_g027973, L195_g043185, L195_g023523, L195_g022295, L195_g025092, L195_g005746, L195_g009469
Mixed, incl. Regulation of epidermal cell division, and VAN3-binding protein: L195_g027022, L195_g030337, L195_g047758, L195_g015243, L195_g026711
Mixed, incl. Zinc finger protein-like 1, and Pectin methyltransferase CGR2/3: L195_g048214, L195_g028247, L195_g029704, L195_g029832, L195_g034222, L195_g036605, L195_g039421, L195_g044878, L195_g016042, L195_g022913, L195_g024559, L195_g026171, L195_g026700, L195_g000956, L195_g001383, L195_g003106, L195_g003669, L195_g008527
Mixed, incl. Zinc finger protein-like 1, and Pectin methyltransferase CGR2/3: L195_g029832, L195_g039421, L195_g016042, L195_g022913, L195_g024559, L195_g026171, L195_g003669
